Organism: Fischerella major NIES-592. Proteins placed by automatic annotation (unreviewed entries).

Sub-pathway: (R)-lactate from methylglyoxal
Step 1 of 2: lactoylglutathione lyase (EC 4.4.1.5). Genes: NIES592_09660 (A0A1U7H0F9)
  (R)-S-lactoylglutathione = methylglyoxal + glutathione [RHEA:19069]
Step 2 of 2: hydroxyacylglutathione hydrolase (EC 3.1.2.6). Genes: gloB (NIES592_05395, A0A1U7H300)
  an S-(2-hydroxyacyl)glutathione + H2O = a 2-hydroxy carboxylate + glutathione + H(+) [RHEA:21864]

Pathway: methylglyoxal degradation (secondary metabolite metabolism) in Fischerella major NIES-592.
